Organism: Mus musculus (translated from human by orthology)

Regulation collected from pathway and interaction resources:
- Ar (Androgen receptor) regulates transcription of [this gene product] [HTRIdb; PMID 20610535]

Target: Fam25a
Identifier: Q8CF02
Protein name: Protein FAM25A